Organism: Homo sapiens
Category: Metabolite Pathway / Metabolic

Summary
10-Methylpentacosanoylcarnitine is an acylcarnitine. The general role of acylcarnitines is to transport acyl-groups, organic acids and fatty acids, from the cytoplasm into the mitochondria so that they can be broken down to produce energy. As part of this process, 10-methylpentacosanoic acid is first transported into the cell via the long-chain fatty acid transport protein 1 (FATP1). Once inside the cell it undergoes a reaction to form an acyl-CoA derivative called 10-methylpentacosanoyl-CoA. This reaction is facilitated by the long-chain fatty-acid CoA ligase 1 protein, which adds a CoA moiety to appropriate acyl groups. Many acyl-CoA groups will then further react with other zwitterionic compounds such as carnitine (to form acylcarnitines) and amino acids (to form acyl amides). The carnitine needed to form acylcarnitines inside the cell is transported into the cell by the organic cation/carnitine transporter 2. In forming an acylcarnitine derivative, 10-methylpentacosanoyl-CoA reacts with L-carnitine to form 10-methylpentacosanoylcarnitine. This reaction is catalyzed by carnitine O-palmitoyltransferase. This enzyme resides in the mitochondrial outer membrane. While this reaction takes place, the 10-methylpentacosanoylcarnitine is moved into the mitochondrial intermembrane space. Following the reaction, the newly synthesized acylcarnitine is transported into the mitochondrial matrix by a mitochondrial carnitine/acylcarnitine carrier protein found in the mitochondrial inner membrane. Once in the matrix, 10-methylpentacosanoylcarnitine can react with the carnitine O-palmitoyltransferase 2 enzyme found in the mitochondrial inner membrane to once again form 10-methylpentacosanoyl-CoA and L-carnitine. 10-Methylpentacosanoyl-CoA then enters into the mitochondrial beta-oxidation pathway to form aceytl-CoA. Acetyl-CoA can go on to enter the TCA cycle, or it can react with L-carnitine to form L-acetylcarnitine in a reaction catalyzed by Carnitine O-acetyltransferase. This reaction can occur in both directions, and L-acetylcarnitine and CoA can react to form acetyl-CoA and L-carnitine in certain circumstances. Finally, acetyl-CoA in the cytosol can be catalyzed by acetyl-CoA carboxylase 1 to form malonyl-CoA, which inhibits the action of carnitine O-palmitoyltransferase 1, thereby preventing 10-methylpentacosanoylcarnitine from forming and thereby preventing it from being transported into the mitochondria.

Reactions among these elements
1. Malonyl-CoA => Acetyl-CoA + Carbon dioxide; catalyst: Malonyl-CoA decarboxylase, mitochondrial (MLYCD)
2. Acetyl-CoA + L-Carnitine <=> L-Acetylcarnitine + Coenzyme A; catalyst: Carnitine O-acetyltransferase (CRAT)
3. L-Acetylcarnitine + L-Carnitine => Acetyl-CoA + Coenzyme A; catalyst: Carnitine O-acetyltransferase (CRAT)
4. Acetyl-CoA => Malonyl-CoA; catalyst: Acetyl-CoA carboxylase 1 (ACACA)

Proteins
Carnitine O-palmitoyltransferase 1, liver isoform (CPT1A, P50416); Long-chain fatty acid transport protein 1 (SLC27A1, Q6PCB7); Mitochondrial carnitine/acylcarnitine carrier protein (SLC25A20, O43772); Long-chain-fatty-acid--CoA ligase 1 (ACSL1, P33121); Acetyl-CoA carboxylase 1 (ACACA, Q13085); Malonyl-CoA decarboxylase, mitochondrial (MLYCD, O95822); Carnitine O-palmitoyltransferase 2, mitochondrial (CPT2, P23786); Carnitine O-acetyltransferase (CRAT, P43155); Transporter

Genes in the diagram
SLC22A5

Compounds and other labels in the diagram
Acetyl-CoA; Adenosine monophosphate; Adenosine triphosphate; Biotin; Carbon dioxide; Coenzyme A; Fatty Acids; L-Acetylcarnitine; L-Carnitine; Magnesium; Malonyl-CoA; Manganese; Pyrophosphate

References
PMID 1607358, PMID 8584017, PMID 14702039, PMID 12189492, PMID 7892212

Pathway: Acylcarnitine 10-Methylpentacosanoylcarnitine (SMP0123802, PW125258)